Organism: Brassica rapa FPsc
Source: Brapa_FPscCyc table of 20180702 (computationally predicted pathway/genome database)

Reactions in order:
1. S-adenosyl-L-methionine + a thiol => S-adenosyl-L-homocysteine + a methyl thioether + H+ (EC 2.1.1.9)
   enzyme: thiol S-methyltransferase, encoded by Brara.D02669, Brara.E00389
2. S-adenosyl-L-methionine + thiocyanate => methyl thiocyanate + S-adenosyl-L-homocysteine (EC 2.1.1)
   enzyme: thiocyanate methyltransferase, encoded by Brara.D02669, Brara.E00389

Genes (2): Brara.D02669, Brara.E00389

This is the pathway sulfur volatiles biosynthesis

Identifier: PWY-6736
Synonyms: biosynthesis of sulphur volatiles
Pathway class: Metabolic Clusters; Sulfur Compound Metabolism
Linked pathways: thiocyanate -> glucosinolate activation
Evidence in the reference record: experimental
References: PMID 12369626

Summary (from the reference record of this pathway):
Glucosinolates are substituted β-thioglucoside N-hydroxysulfates, formed by certain plants from any one of eight amino acids, namely, alanine, valine, leucine, isoleucine, phenylalanine, methionine, tyrosine and tryptophan. Over 115 naturally occurring glucosinolates have been identified [PMID 18458837]. Much of the diversity amongst glucosinolates arises from the addition of different sized alkyl groups to the side chain of the amino acids, principally valine, phenylalanine and methionine. Glucosinolates are found prominently in the order Brassicaceae, which includes cabbage, mustard, oilseed rape, broccoli, and the model plant Arabidopsis, and are responsible for the typical sharp taste and odor of these plants. The glucosinolates are hydrolyzed by the plant to compounds that are toxic to herbivores, and play an important role in plant defense. The hydrolysis of is catalyzed by myrosinases (b-thioglucoside glucohydrolase, EC 3.2.1.147 ), enzymes that are physically segregated from glucosinolates within the intact plant in specialized ''myrosin'' cells, and are brought into contact by tissue damage. The products of the myrosinase reaction are unstable aglycons, thiohydroximate-O-sulfates, that decompose to different types of products, depending on the chemical nature of the side chain of the parent glucosinolate and the conditions of hydrolysis. Products include nitriles, isothiocyanates, thiocyanates, oxazolidine-2-thiones, and epithionitriles. Glucosinolates with an aliphatic side chain are generally hydrolyzed to yield isothiocyanates at a neutral pH. However, acidic pH or the presence of Fe2+ ions favors the production of nitriles. In some plants, additional proteins are involved in glucosinolate hydrolysis. For example, it has been shown that the presence of an epithiospecifier protein (ESP) results in conversion of thiohydroximate-O-sulfates to bioactive nitriles or epithionitriles [PMID 11752388]. If the parent glucosinolate possessed a terminal alkene group, epithionitriles are formed (by transfer of the sulfur atom from the basic glucosinolate backbone to the terminal alkene residue of the side chain), whereas other glucosinolates are converted to simple nitriles. The protein appears to have no catalytic activity in the absence of myrosinase [PMID 4130022, 11752388, 15845404]. In the absence of ESP, as in some Capparales species, isothiocynates are the only breakdown products [PMID 11752388]. About this pathway : The hydrolysis products of glucosinolates are methylated to volatile sulfur compounds by five distinct isoforms of thiol methyltransferases (TMT) in Brassica oleracea. The produced sulfur volatiles play a role in anti-insect and anti-pathogen activities. The expression pattern of TMT's in cabbage correlated with the glucosinolate accumulation. These TMT's possess the methyltransferase signature in their sequence but had distinct functions from them [PMID 12369626].
